Oxidative phosphorylation - Pseudomonas trivialis
KEGG pathway ptv00190
Organism: Pseudomonas trivialis (Prokaryotes > Bacteria > other Gammaproteobacteria > Pseudomonas)
Projected from a reference pathway through KEGG orthologs, so not all of it need apply to this organism.
Class: Metabolism > Energy metabolism

Reactions:
Succinate + Quinone => Fumarate + Hydroquinone. Quinone + Succinate <=> Hydroquinone + Fumarate (R02164, EC 1.3.5.1). Catalysed by succinate dehydrogenase flavoprotein subunit: sdhA (AA957_05135); succinate dehydrogenase iron-sulfur subunit: sdhB (AA957_05130); succinate dehydrogenase cytochrome b subunit: AA957_05145; succinate dehydrogenase membrane anchor subunit: AA957_05140.
Ubiquinone + NADH + H+ => Ubiquinol + NAD+. Ubiquinone + NADH + H+ + 4 H+ <=> Ubiquinol + NAD+ + 4 H+ (R11945, EC 7.1.1.2). Catalysed by NADH-quinone oxidoreductase subunit A: AA957_25750; NADH-quinone oxidoreductase subunit B: AA957_25745; NADH-quinone oxidoreductase subunit E: AA957_25735; NADH-quinone oxidoreductase subunit F: AA957_25730; NADH-quinone oxidoreductase subunit G: AA957_25725; NADH-quinone oxidoreductase subunit H: AA957_25720; NADH-quinone oxidoreductase subunit I: AA957_25715; NADH-quinone oxidoreductase subunit J: AA957_25710; NADH-quinone oxidoreductase subunit K: AA957_25705; NADH-quinone oxidoreductase subunit L: AA957_25700; NADH-quinone oxidoreductase subunit M: AA957_25695; NADH-quinone oxidoreductase subunit N: AA957_25690; NADH-quinone oxidoreductase subunit C/D: AA957_25740.

Other genes on the map:
AA957_06560: calcium channel protein [K08738]
AA957_09745: cytochrome C [K00413]
AA957_09750: cytochrome B [K00412]
AA957_09755: ubiquinol-cytochrome C reductase [K00411; EC 7.1.1.8]
AA957_10080: NADH dehydrogenase [K03885; EC 1.6.5.9]
AA957_14105: protoheme IX farnesyltransferase [K02257; EC 2.5.1.141]
AA957_14110: cytochrome B561 [K02259; EC 1.17.99.9]
AA957_14130: MFS transporter [K02276; EC 7.1.1.9]
AA957_14135: cysteine synthase [K02258]
AA957_14140: cytochrome oxidase subunit I [K02274; EC 7.1.1.9]
AA957_14145: cytochrome B559 subunit alpha [K02275; EC 7.1.1.9]
AA957_14490: ATP synthase F0F1 subunit A [K02108]
AA957_14495: ATP synthase F0F1 subunit C [K02110]
AA957_14500: ATP synthase subunit B [K02109]
AA957_14505: ATP synthase F0F1 subunit delta [K02113]
AA957_14510: ATP F0F1 synthase subunit alpha [K02111; EC 7.1.2.2, 7.2.2.1]
AA957_14515: ATP F0F1 synthase subunit gamma [K02115]
AA957_14520: ATP synthase F0F1 subunit beta [K02112; EC 7.1.2.2, 7.2.2.1]
AA957_14525: ATP synthase F0F1 subunit epsilon [K02114]
AA957_15555: polyphosphate kinase [K00937; EC 2.7.4.1]
AA957_17875: inorganic pyrophosphatase [K01507; EC 3.6.1.1]
AA957_18385: cytochrome D ubiquinol oxidase subunit I [K00425; EC 7.1.1.7]
AA957_18390: ubiquinol oxidase subunit II [K00426; EC 7.1.1.7]
AA957_19300: ubiquinol oxidase subunit II [K02297; EC 7.1.1.3]
AA957_19305: cytochrome o ubiquinol oxidase subunit I [K02298; EC 7.1.1.3]
AA957_19310: cytochrome o ubiquinol oxidase subunit III [K02299]
AA957_19315: cytochrome C oxidase [K02300]
AA957_19320: protoheme IX farnesyltransferase [K02257; EC 2.5.1.141]
AA957_19395: cytochrome C [K08738]
AA957_22025: cytochrome Cbb3 [K00406]
AA957_22030: cytochrome oxidase [K00407]
AA957_22035: cbb3-type cytochrome c oxidase subunit II [K00405]
AA957_22040: cbb3-type cytochrome c oxidase subunit I [K00404; EC 7.1.1.9]
AA957_22055: cytochrome Cbb3 [K00406]
AA957_22060: cytochrome C oxidase [K00407]
AA957_22065: cbb3-type cytochrome c oxidase subunit II [K00405]
AA957_22070: cbb3-type cytochrome c oxidase subunit I [K00404; EC 7.1.1.9]
AA957_28735: polyphosphate kinase [K22468; EC 2.7.4.34]
AA957_29170: cbb3-type cytochrome c oxidase subunit I [K00404; EC 7.1.1.9]

Compounds on the reference map, across all species:
H2O; ATP; NAD+; NADH; Oxygen; ADP; Orthophosphate; Diphosphate; Succinate; H+; Fumarate; Triphosphate

Modules complete in this genome:
Cytochrome c oxidase, cbb3-type (M00156)
NADH:quinone oxidoreductase, prokaryotes (M00144)
Succinate dehydrogenase, prokaryotes (M00149)
Cytochrome bc1 complex respiratory unit (M00151)
Cytochrome c oxidase, prokaryotes (M00155)
Cytochrome o ubiquinol oxidase (M00417)
F-type ATPase, prokaryotes and chloroplasts (M00157)
